Polypeptide chain elongation in Meinhardsimonia xiamenensis

Class: Protein biosynthesis. Proteins placed by automatic annotation (unreviewed entries).

Other members. Genes: efp (SAMN05216257_102405, A0A1G9B6Q6)
